# Protein biosynthesis > organelle machinery > plastidial ribosome > small ribosomal subunit proteome

Organism: Oropetium thomaeum
Source: MapMan bin assignment (PLAZA 5.0)

Protein biosynthesis > organelle machinery > plastidial ribosome > small ribosomal subunit proteome > component psRPS1 (1):
Ot_Chr4_g01142

Protein biosynthesis > organelle machinery > plastidial ribosome > small ribosomal subunit proteome > component psRPS10 (1):
Ot_Chr4_gn35211

Protein biosynthesis > organelle machinery > plastidial ribosome > small ribosomal subunit proteome > component psRPS13 or mtRPS13 (4):
Ot_Chr4_g08068, Ot_Un160_gn40279, Ot_Un166_gn40498, Ot_Un12_gn40057

Protein biosynthesis > organelle machinery > plastidial ribosome > small ribosomal subunit proteome > component psRPS14 (2):
Ot_Un136_gn40129, Ot_Un168_gn40540

Protein biosynthesis > organelle machinery > plastidial ribosome > small ribosomal subunit proteome > component psRPS15 (10):
Ot_Un136_gn40172, Ot_Un136_gn40140, Ot_Un169_gn40651, Ot_Un3_gn40937, Ot_Un171_gn40686, Ot_Un3_gn40923, Ot_Un9_gn41219, Ot_Chr7_gn38368, Ot_Un9_gn41213, Ot_Un168_gn40583

Protein biosynthesis > organelle machinery > plastidial ribosome > small ribosomal subunit proteome > component psRPS17 (1):
Ot_Chr1_g24913

Protein biosynthesis > organelle machinery > plastidial ribosome > small ribosomal subunit proteome > component psRPS18 (1):
Ot_Un168_gn40574

Protein biosynthesis > organelle machinery > plastidial ribosome > small ribosomal subunit proteome > component psRPS2 (3):
Ot_Chr10_gn30105 Ot_Un136_gn40102 Ot_Un168_gn40539

Protein biosynthesis > organelle machinery > plastidial ribosome > small ribosomal subunit proteome > component psRPS20 (1):
Ot_Chr3_g11607

Protein biosynthesis > organelle machinery > plastidial ribosome > small ribosomal subunit proteome > component psRPS21 or mtRPS21 (3):
Ot_Chr1_g28120, Ot_Chr1_gn31316, Ot_Chr9_g13789

Protein biosynthesis > organelle machinery > plastidial ribosome > small ribosomal subunit proteome > component psPSRP2 (1):
Ot_Chr2_g25267

Protein biosynthesis > organelle machinery > plastidial ribosome > small ribosomal subunit proteome > component psPSRP3 (1):
Ot_Chr6_g22685

Protein biosynthesis > organelle machinery > plastidial ribosome > small ribosomal subunit proteome > component psPSRP4 (1):
Ot_Chr6_g23821

Protein biosynthesis > organelle machinery > plastidial ribosome > small ribosomal subunit proteome > component psRPS4 (2):
Ot_Un136_gn40132, Ot_Un168_gn40543

Protein biosynthesis > organelle machinery > plastidial ribosome > small ribosomal subunit proteome > component psRPS5 (1):
Ot_Chr4_gn35566

Protein biosynthesis > organelle machinery > plastidial ribosome > small ribosomal subunit proteome > component psRPS6 (1):
Ot_Chr4_g25863

Protein biosynthesis > organelle machinery > plastidial ribosome > small ribosomal subunit proteome > component psRPS7 (8):
Ot_Un136_gn40095, Ot_Un136_gn40110, Ot_Un168_gn40554, Ot_Un169_gn40623, Ot_Un171_gn40672, Ot_Un3_gn40879, Ot_Un3_gn40903, Ot_Un9_gn41207

Protein biosynthesis > organelle machinery > plastidial ribosome > small ribosomal subunit proteome > component psRPS9 (1):
Ot_Chr4_g07697

Identifier: 17.7.2.2
Parent bin: Protein biosynthesis > organelle machinery > plastidial ribosome
Child terms with annotated genes: Protein biosynthesis > organelle machinery > plastidial ribosome > small ribosomal subunit proteome > component psRPS1 (1); Protein biosynthesis > organelle machinery > plastidial ribosome > small ribosomal subunit proteome > component psRPS10 (1); Protein biosynthesis > organelle machinery > plastidial ribosome > small ribosomal subunit proteome > component psRPS13 or mtRPS13 (4); Protein biosynthesis > organelle machinery > plastidial ribosome > small ribosomal subunit proteome > component psRPS14 (2); Protein biosynthesis > organelle machinery > plastidial ribosome > small ribosomal subunit proteome > component psRPS15 (10); Protein biosynthesis > organelle machinery > plastidial ribosome > small ribosomal subunit proteome > component psRPS17 (1); Protein biosynthesis > organelle machinery > plastidial ribosome > small ribosomal subunit proteome > component psRPS18 (1); Protein biosynthesis > organelle machinery > plastidial ribosome > small ribosomal subunit proteome > component psRPS2 (3); Protein biosynthesis > organelle machinery > plastidial ribosome > small ribosomal subunit proteome > component psRPS20 (1); Protein biosynthesis > organelle machinery > plastidial ribosome > small ribosomal subunit proteome > component psRPS21 or mtRPS21 (3); Protein biosynthesis > organelle machinery > plastidial ribosome > small ribosomal subunit proteome > component psPSRP2 (1); Protein biosynthesis > organelle machinery > plastidial ribosome > small ribosomal subunit proteome > component psPSRP3 (1); Protein biosynthesis > organelle machinery > plastidial ribosome > small ribosomal subunit proteome > component psPSRP4 (1); Protein biosynthesis > organelle machinery > plastidial ribosome > small ribosomal subunit proteome > component psRPS4 (2); Protein biosynthesis > organelle machinery > plastidial ribosome > small ribosomal subunit proteome > component psRPS5 (1); Protein biosynthesis > organelle machinery > plastidial ribosome > small ribosomal subunit proteome > component psRPS6 (1); Protein biosynthesis > organelle machinery > plastidial ribosome > small ribosomal subunit proteome > component psRPS7 (8); Protein biosynthesis > organelle machinery > plastidial ribosome > small ribosomal subunit proteome > component psRPS9 (1)
